MapMan bin: RNA processing > organelle machinery > post-transcriptional gene expression regulation > plastidial mRNA processing factor (DG1)
Species: Cucumis sativus L.
Database: MapMan bin assignment (PLAZA 5.0)
Identifier: 16.11.5.11
Parent bin: RNA processing > organelle machinery > post-transcriptional gene expression regulation

Genes assigned to this bin (1):
- CsaV3_6G044150
